Molybdopterin biosynthesis in Natronococcus occultus SP4

Genome GCF_000328685.1 (Euryarchaeota); 10 of 12 orthologous groups present.

- ModA, ABC-type molybdate transport system, periplasmic component (COG0725): NATOC_RS07555 (WP_015320837.1, 310 aa)
- MoaA, GTP 3',8-cyclase MoaA (COG2896; EC 4.1.99.22): NATOC_RS08700 (WP_015321061.1, 338 aa)
- MoaC, Molybdenum cofactor biosynthesis enzyme MoaC (COG0315; EC 4.6.1.17): NATOC_RS06515 (WP_015320629.1, 179 aa)
- MoaE, Molybdopterin synthase catalytic subunit MoaE (COG0314; EC 2.8.1.12): NATOC_RS11355 (WP_015321591.1, 273 aa)
- MoaD, Molybdopterin synthase sulfur carrier subunit MoaD (COG1977; EC 2.8.1.12): NATOC_RS01935 (WP_015319729.1, 92 aa), NATOC_RS02370 (WP_015319814.1, 92 aa), NATOC_RS06880 (WP_015320704.1, 133 aa)
- MobA, Molybdopterin-guanine dinucleotide biosynthesis protein A (COG0746; EC 2.7.7.77): NATOC_RS18060 (WP_015322925.1, 212 aa)
- MobB, Molybdopterin-guanine dinucleotide biosynthesis adapter protein (COG1763): NATOC_RS07560 (WP_015320838.1, 170 aa)
- ThiF, Molybdopterin biosynthesis adenylyltransferase (COG0476; EC 2.7.7.80): NATOC_RS09980 (WP_015321316.1, 278 aa)
- MoeA, Molybdopterin Mo-transferase (COG0303; EC 2.10.1.1): NATOC_RS09680 (WP_015321254.1, 424 aa), NATOC_RS09705 (WP_015321259.1, 618 aa)
- MoaB, Molybdopterin adenylyltransferase MoaB/MogA (COG0521; EC 2.7.7.75): NATOC_RS01280 (WP_015319601.1, 195 aa), NATOC_RS03765 (WP_015320093.1, 180 aa)
Not found in this genome: ModB (COG4149), ModC (COG4148)
